MapMan bin: Cell cycle organisation > DNA replication > preinitiation > origin recognition complex > component ORC5
Species: Allium sativum
Database: MapMan bin assignment (PLAZA 5.0)
Identifier: 13.2.1.1.5
Parent bin: Cell cycle organisation > DNA replication > preinitiation > origin recognition complex

Genes assigned to this bin (1):
- Asa1G00829
